Malonyl-CoA biosynthesis in Roseivivax marinus

Class: Lipid metabolism. Proteins placed by automatic annotation (unreviewed entries).

Sub-pathway: malonyl-CoA from acetyl-CoA
Step 1 of 1: biotin carboxylase (EC 6.3.4.14). Genes: ATO8_15798 (W4HI89)
  N(6)-biotinyl-L-lysyl-[protein] + hydrogencarbonate + ATP = N(6)-carboxybiotinyl-L-lysyl-[protein] + ADP + phosphate + H(+) [RHEA:13501]
Step 1 of 1: acetyl-CoA carboxytransferase (EC 2.1.3.15). Genes: accD (ATO8_11916, W4HHS1), accA (ATO8_06496, W4HMK4)
  N(6)-carboxybiotinyl-L-lysyl-[protein] + acetyl-CoA = N(6)-biotinyl-L-lysyl-[protein] + malonyl-CoA [RHEA:54728]
